Riboflavin biosynthesis in Paenibacillus bovis

Class: Cofactor biosynthesis. Proteins placed by automatic annotation (unreviewed entries).

Sub-pathway: 5-amino-6-(D-ribitylamino)uracil from GTP
Step 1 of 4: GTP cyclohydrolase II (EC 3.5.4.25). Genes: AR543_04495 (A0A172ZDZ0)
  GTP + 4 H2O = 2,5-diamino-6-hydroxy-4-(5-phosphoribosylamino)-pyrimidine + formate + 2 phosphate + 3 H(+) [RHEA:23704]
Step 2 of 4: diaminohydroxyphosphoribosylaminopyrimidine deaminase (EC 3.5.4.26); 5-amino-6-(5-phosphoribosylamino)uracil reductase (EC 1.1.1.193). Genes: AR543_16720 (A0A172ZJN7)
  2,5-diamino-6-hydroxy-4-(5-phosphoribosylamino)-pyrimidine + H2O + H(+) = 5-amino-6-(5-phospho-D-ribosylamino)uracil + NH4(+) [RHEA:21868]
  5-amino-6-(5-phospho-D-ribitylamino)uracil + NADP(+) = 5-amino-6-(5-phospho-D-ribosylamino)uracil + NADPH + H(+) [RHEA:17845]

Sub-pathway: riboflavin from 2-hydroxy-3-oxobutyl phosphate and 5-amino-6-(D-ribitylamino)uracil
Step 1 of 2: 6,7-dimethyl-8-ribityllumazine synthase (EC 2.5.1.78). Genes: ribH (AR543_16705, A0A172ZIM4)
  (2S)-2-hydroxy-3-oxobutyl phosphate + 5-amino-6-(D-ribitylamino)uracil = 6,7-dimethyl-8-(1-D-ribityl)lumazine + phosphate + 2 H2O + H(+) [RHEA:26152]
